Glucan Metabolism in Microscilla marina ATCC 23134
Subsystem of EMBL GEMs Microscilla marina ATCC 23134, a genome-scale metabolic model of Microscilla marina ATCC 23134. It holds 3 reactions and 1 gene.
The model file names no subsystems; reactions are grouped by the subsystem or pathway that their identifiers have in BiGG, VMH, KEGG or MetaCyc, so a group may be only a fragment of its pathway.

- 249 H2O + Beta-1,3/1,4-glucan (Barley, n=1500, Glc beta1->3,4 Glc) => 250 Beta-1,3/1,4-glucan (Barley, n=6, Glc beta1->3,4 Glc) in the extracellular space. Glucan hydrolysis by beta-1,4- and beta-1,3 glucosidase, encoded by WP_002703286.1.
- 309 H2O + Beta-1,3/1,4-glucan (Barley, n=1500, Glc beta1->3,4 Glc) => 180 Beta-1,3/1,4-glucan (Barley, n=4, Glc beta1->3,4 Glc) + 130 Beta-1,3/1,4-glucan (Barley, n=6, Glc beta1->3,4 Glc) in the extracellular space. Glucan hydrolysis by beta-1,4- and beta-1,3 glucosidase, encoded by WP_002703286.1.
- 374 H2O + Beta-1,3/1,4-glucan (Barley, n=1500, Glc beta1->3,4 Glc) => 375 Beta-1,3/1,4-glucan (Barley, n=4, Glc beta1->3,4 Glc) in the extracellular space. Glucan hydrolysis by beta-1,4- and beta-1,3 glucosidase, encoded by WP_002703286.1.